EMBL GEMs Amycolatopsis benzoatilytica AK 16 65: Inorganic Ion Transport and Metabolism
Organism: Amycolatopsis benzoatilytica AK 16 65
33 reactions and 21 genes.
The model file names no subsystems; reactions are grouped by the subsystem or pathway that their identifiers have in BiGG, VMH, KEGG or MetaCyc, so a group may be only a fragment of its pathway.

reaction | equation | compartment | EC | gene rule | PMID
ENTERGLCT1: Glycosyl transferase | Enterochelin + UDPglucose → H+ + UDP + Enterobactin monoglycosylated | cytosol | - | WP_034287933.1 | -
ENTERGLCT2: Glycosyl transferase | UDPglucose + Enterobactin monoglycosylated → H+ + UDP + Salmochelin-S4 | cytosol | - | WP_034287933.1 | -
FDMO: FMNH2-dependent monooxygenase | Reduced FMN + Isethionic acid + O2 → FMN + Glycolaldehyde + H+ + H2O + Sulfite | cytosol | 1.14.14.5 | WP_020658754.1 or WP_020659131.1 or WP_020660135.1 | -
FDMO2: FMNH2-dependent monooxygenase (methanesulfonate) | Reduced FMN + Methanesulfonate + O2 → Formaldehyde + FMN + H+ + H2O + Sulfite | cytosol | 1.14.14.5 | WP_020658754.1 or WP_020659131.1 or WP_020660135.1 | -
FDMO3: FMNH2-dependent monooxygenase (ethanesulfonate) | Ethanesulfonate + Reduced FMN + O2 → Acetaldehyde + FMN + H+ + H2O + Sulfite | cytosol | - | WP_020658754.1 or WP_020659131.1 or WP_020660135.1 | -
FDMO4: FMNH2-dependent monooxygenase (butanesulfonate) | Butanesulfonate + Reduced FMN + O2 → Butanal + FMN + H+ + H2O + Sulfite | cytosol | 1.14.14.5 | WP_020658754.1 or WP_020659131.1 or WP_020660135.1 | -
FE2abcpp: Iron (II) transport via ABC system (periplasm) | ATP [cytosol] + H2O [cytosol] + Fe2+ [periplasm] → ADP [cytosol] + Fe2+ [cytosol] + H+ [cytosol] + Phosphate [cytosol] | several | - | WP_020660986.1 or WP_020661640.1 | -
FE2t2pp: Iron (II) transport in via proton symport (periplasm) | Fe2+ [periplasm] + H+ [periplasm] → Fe2+ [cytosol] + H+ [cytosol] | several | - | WP_020660683.1 | -
FEENTERtex: Enterochelin transport (secretion periplasm) | Enterochelin [periplasm] + H+ [periplasm] → H+ [cytosol] + Enterochelin [extracellular space] | several | - | WP_020664033.1 | -
FEROpp: Ferroxidase | 4 Fe2+ + 4 H+ + O2 → 4 Fe3+ + 2 H2O | periplasm | 1.16.3.1 | - | -
FEROXBFER3: Ferrioxamine Fe III reduction and offloading | Reduced riboflavin + 2 Ferrioxamine-B-fe → 2 Fe2+ + 2 H+ + Riboflavin + 2 Ferrioxamine-B | cytosol | - | - | -
MG2uabcpp: Magnesium (Mg+2) ABC transporter (ubtake, periplasm) | ATP [cytosol] + H2O [cytosol] + Magnesium [periplasm] → ADP [cytosol] + H+ [cytosol] + Magnesium [cytosol] + Phosphate [cytosol] | several | 3.6.3.2 | WP_020660110.1 or WP_020660111.1 or WP_020662109.1 or WP_020662459.1 or WP_034288175.1 | -
MN2t3pp: Manganese (Mn+2) transport out via proton antiport (periplasm) | Mn2+ [cytosol] + H+ [periplasm] → H+ [cytosol] + Mn2+ [periplasm] | several | - | WP_020657272.1 | -
NAt3_2pp: Sodium proton antiporter (H:NA is 2) (periplasm) | Sodium [cytosol] + 2 H+ [periplasm] → 2 H+ [cytosol] + Sodium [periplasm] | several | - | WP_034287520.1 | -
NAt3pp: Sodium transport out via proton antiport (cytoplasm to periplasm) | Sodium [cytosol] + H+ [periplasm] → H+ [cytosol] + Sodium [periplasm] | several | - | WP_027927428.1 or WP_027927742.1 | -
NH4tpp: Ammonia reversible transport (periplasm) | Ammonium [periplasm] ⇌ Ammonium [cytosol] | several | - | none (spontaneous) | -
NO2t2rpp: Nitrite transport in via proton symport, reversible (periplasm) | H+ [periplasm] + Nitrite [periplasm] ⇌ H+ [cytosol] + Nitrite [cytosol] | several | - | WP_027927488.1 | -
O2tpp: O2 transport via diffusion (periplasm) | O2 [periplasm] ⇌ O2 [cytosol] | several | - | none (spontaneous) | -
PIt2rpp: Phosphate reversible transport via symport (periplasm) | H+ [periplasm] + Phosphate [periplasm] ⇌ H+ [cytosol] + Phosphate [cytosol] | several | - | - | -
SALCHS4FEabcpp: Salmochelin S4 Fe III transport via ABC system periplasm | ATP [cytosol] + H2O [cytosol] + Salmochelin-S4-Fe-III [periplasm] → ADP [cytosol] + H+ [cytosol] + Phosphate [cytosol] + Salmochelin-S4-Fe-III [cytosol] | several | - | - | -
SALCHS4FER3: Salmochelin S4 Fe III reduction Fe III unloading | Reduced riboflavin + 2 Salmochelin-S4-Fe-III → 2 Fe2+ + 2 H+ + Riboflavin + 2 Salmochelin-S4 | cytosol | - | - | -
SALCHS4tex: Salmochelin S4 transport secretion periplasm | H+ [periplasm] + Salmochelin-S4 [periplasm] → H+ [cytosol] + Salmochelin-S4 [extracellular space] | several | - | - | -
CD2t3pp: Cadmium (Cd+2) transport out via proton antiport (periplasm) | Cadmium [cytosol] + H+ [periplasm] → H+ [cytosol] + Cadmium [periplasm] | several | - | WP_020657272.1 | -
CD2tpp: Cadmium (+2) transport in via permease (no H+) | Cadmium [periplasm] → Cadmium [cytosol] | several | - | - | -
COBALT2abcpp: Cobalt (Co+2) ABC transporter (periplasm) | ATP [cytosol] + Co2+ [cytosol] + H2O [cytosol] → ADP [cytosol] + H+ [cytosol] + Phosphate [cytosol] + Co2+ [periplasm] | several | - | WP_020659082.1 | -
Cobalt2abcppI: Cobalt II transport via ABC system periplasm I | ATP [cytosol] + H2O [cytosol] + Co2+ [periplasm] → ADP [cytosol] + Co2+ [cytosol] + H+ [cytosol] + Phosphate [cytosol] | several | - | - | -
COBALT2t3pp: Cobalt (Co+2) transport out via proton antiport (periplasm) | Co2+ [cytosol] + H+ [periplasm] → H+ [cytosol] + Co2+ [periplasm] | several | - | WP_020657272.1 | -
Kt2pp: Potassium transport in via proton symport (periplasm) | H+ [periplasm] + Potassium [periplasm] → H+ [cytosol] + Potassium [cytosol] | several | - | WP_020658005.1 | -
Kt3pp: Potassium transport out via proton antiport (periplasm) | Potassium [cytosol] + H+ [periplasm] → H+ [cytosol] + Potassium [periplasm] | several | - | WP_020662399.1 or WP_027927428.1 | -
NI2t3pp: Nickle (Ni+2) transport out via proton antiport (periplasm) | Nickel [cytosol] + H+ [periplasm] → H+ [cytosol] + Nickel [periplasm] | several | - | WP_020657272.1 | -
NI2uabcpp: Nickel transport via ABC system (uptake, periplasm) | ATP [cytosol] + H2O [cytosol] + Nickel [periplasm] → ADP [cytosol] + H+ [cytosol] + Nickel [cytosol] + Phosphate [cytosol] | several | 3.6.3.24 | WP_020660110.1 or WP_020662109.1 | -
ZN2t3pp: Zinc (Zn+2) transport out via proton antiport (periplasm) | Zinc [cytosol] + H+ [periplasm] → H+ [cytosol] + Zinc [periplasm] | several | - | WP_020657272.1 | -
ZNabcpp: Zinc (Zn+2) transport via ABC system (periplasm) | ATP [cytosol] + H2O [cytosol] + Zinc [periplasm] → ADP [cytosol] + H+ [cytosol] + Phosphate [cytosol] + Zinc [cytosol] | several | 3.6.3.5 | - | -